# Virion - Adenovirus - Tachyglossus aculeatus (Australian echidna)
KEGG pathway tacu03267
Organism: Tachyglossus aculeatus (Australian echidna) (Eukaryotes > Animals > Mammals > Monotremata)
Genes are placed on KEGG's reference pathway by orthology. The organism may not use every step.
Only part of this genome's gene assignments is listed here.
Class: Genetic Information Processing > Information processing in viruses

Genes:
- 119938136: CD80 antigen [K05412]
- CD86 (119938347): CD86 antigen [K05413]
- CXADR (119945217): coxsackievirus and adenovirus receptor [K06788]
